Galactose degradation in Fragaria vesca

Organism: Fragaria vesca. PlantSEED functional roles with their genes and reactions; genes were assigned by protein similarity to curated Arabidopsis enzymes.

UDP-glucose dehydrogenase (EC 1.1.1.22)
  genes: mrna03123.1-v1.0-hybrid, mrna25776.1-v1.0-hybrid
  H2O + 2 NAD + UDP-glucose <=> 2 NADH + 3 H+ + UDPglucuronate
UDP-glucose 4-epimerase (EC 5.1.3.2)
  genes: mrna32417.1-v1.0-hybrid, mrna32119.1-v1.0-hybrid
  UDP-glucose <=> UDP-galactose
Hexokinase (EC 2.7.1.1)
  genes: mrna11313.1-v1.0-hybrid, mrna25718.1-v1.0-hybrid
  ATP + beta-D-Glucose <=> ADP + H+ + beta-D-Glucose 6-phosphate
  ATP + MANNOSE <=> ADP + H+ + D-mannose-6-phosphate
  ATP + alpha-D-Galactose <=> ADP + H+ + D-Galactose 1-phosphate
  ATP + alpha-D-Glucose <=> ADP + H+ + alpha-D-Glucose 6-phosphate
  ATP + beta-D-Fructose <=> ADP + H+ + beta-D-Fructose 6-phosphate
Aldose 1-epimerase (EC 5.1.3.3)
  genes: mrna01252.1-v1.0-hybrid, mrna09368.1-v1.0-hybrid
  beta D-Galactose <=> alpha-D-Galactose
Galactokinase (EC 2.7.1.6)
  genes: mrna05070.1-v1.0-hybrid
  ATP + alpha-D-Galactose <=> ADP + H+ + D-Galactose 1-phosphate
UTP--glucose-1-phosphate uridylyltransferase (EC 2.7.7.9)
  genes: mrna03208.1-v1.0-hybrid, mrna31637.1-v1.0-hybrid
  UTP + H+ + Glucose-1-phosphate <=> PPi + UDP-glucose
Sucrose synthase (EC 2.4.1.13)
  genes: mrna12940.1-v1.0-hybrid, mrna11429.1-v1.0-hybrid, mrna07050.1-v1.0-hybrid, mrna31666.1-v1.0-hybrid, mrna11077.1-v1.0-hybrid
  UDP-glucose + beta-D-Fructose <=> UDP + H+ + Sucrose

Class: Carbohydrates

MetaCyc pathways covered: D-galactose detoxification; D-galactose degradation I (Leloir pathway)